Organism: Lachancea thermotolerans CBS 6340. Proteins placed by automatic annotation (unreviewed entries).

Other members. Genes: KLTH0G04950g (C5DM05)

Pathway: IMP biosynthesis via salvage pathway (purine metabolism) in Lachancea thermotolerans CBS 6340.
